Lipopolysaccharide biosynthesis in Sphingobacterium olei

Class: Bacterial outer membrane biogenesis. Proteins placed by automatic annotation (unreviewed entries).

Member: 3-deoxy-8-phosphooctulonate synthase (EC 2.5.1.55). Genes: FAZ15_03915 (A0A4U0P7H0)
  D-arabinose 5-phosphate + phosphoenolpyruvate + H2O = 3-deoxy-alpha-D-manno-2-octulosonate-8-phosphate + phosphate [RHEA:14053]
